One subsystem of AGORA2 Dorea longicatena ERR2230069, a genome-scale metabolic model of Dorea longicatena ERR2230069, version 2.01: 13 reactions.

reaction | equation | compartment | EC | gene rule | PMID
Chorismate pyruvate lyase | chorismate => 4-hydroxybenzoate + Pyruvate | cytosol | 4.1.3.40 | - | -
Hydroxybenzoate octaprenyltransferase | 4-hydroxybenzoate + all-trans-Octaprenyl diphosphate => 3-Octaprenyl-4-hydroxybenzoate + Diphosphate | cytosol | 2.5.1.39 | - | -
Octaprenyl-hydroxybenzoate decarboxylase | 3-Octaprenyl-4-hydroxybenzoate + H+ => 2-Octaprenylphenol + CO2 | cytosol | 4.1.1.- | - | -
2-Octaprenylphenol hydroxylase (anaerobic) | 2-Octaprenylphenol + 2 ATP + 3 H2O + NAD+ => 2-Octaprenyl-6-hydroxyphenol + 2 ADP + 3 H+ + NADH + 2 phosphate | cytosol | - | - | -
2-octaprenyl-6-hydroxyphenol methylase | 2-Octaprenyl-6-hydroxyphenol + S-Adenosyl-L-methionine => 2-Octaprenyl-6-methoxyphenol + S-Adenosyl-L-homocysteine + H+ | cytosol | 2.1.1.222, 2.1.1.64 | - | -
2-octaprenyl-6-methoxyphenol hydroxylase (anaerobic) | 2-Octaprenyl-6-methoxyphenol + 2 ATP + 3 H2O + NAD+ => 2-Octaprenyl-6-methoxy-1,4-benzoquinol + 2 ADP + 3 H+ + NADH + 2 phosphate | cytosol | 1.14.13.- | - | -
2-Octaprenyl-6-methoxy-benzoquinol methylase | 2-Octaprenyl-6-methoxy-1,4-benzoquinol + S-Adenosyl-L-methionine => 2-Octaprenyl-3-methyl-6-methoxy- 1,4-benzoquinol + S-Adenosyl-L-homocysteine + H+ | cytosol | 2.1.1.201 | - | -
2-Octaprenyl-3-methyl-6-methoxy-1,4-benzoquinol hydroxylase (anaerobic) | 2-Octaprenyl-3-methyl-6-methoxy- 1,4-benzoquinol + 2 ATP + 3 H2O + NAD+ => 2-Octaprenyl-3-methyl-5-hydroxy-6-methoxy-1,4-benzoquinol + 2 ADP + 3 H+ + NADH + 2 phosphate | cytosol | 1.14.13.- | - | -
3-Dimethylubiquinonol 3-methyltransferase | 2-Octaprenyl-3-methyl-5-hydroxy-6-methoxy-1,4-benzoquinol + S-Adenosyl-L-methionine => S-Adenosyl-L-homocysteine + H+ + Ubiquinol-8 | cytosol | 2.1.1.64 | - | -
S-adenosylmethione:2-demthylmenaquinone methyltransferase (menaquinone 7), reversed | S-Adenosyl-L-homocysteine + H+ + Menaquinone 7 => 2-Demethylmenaquinone 7 + S-Adenosyl-L-methionine | cytosol | 2.1.1.163 | - | -
1,4-dihydroxy-2-naphthoate polyprenyltransferase | 2-Demethylmenaquinone 7 + CO2 + NADH + Diphosphate => 1,4-Dihydroxy-2-naphthoate + all-trans-Heptaprenyl diphosphate + NAD+ | cytosol | 2.5.1.74 | - | -
1,4-dihydroxy-2-naphthoate octaprenyltransferase | 1,4-Dihydroxy-2-naphthoate + H+ + all-trans-Octaprenyl diphosphate => 2-Demethylmenaquinol 8 + CO2 + Diphosphate | cytosol | 2.5.1.74 | - | -
S-adenosylmethione:2-demthylmenaquinone methyltransferase (menaquinone 8) | 2-Demethylmenaquinone 8 + S-Adenosyl-L-methionine => S-Adenosyl-L-homocysteine + H+ + Menaquinone 8 | cytosol | - | - | -

Subsystem: Ubiquinone and other terpenoid-quinone biosynthesis